Protein lipoylation via endogenous pathway in Neptunicella marina

Class: Protein modification. Proteins placed by automatic annotation (unreviewed entries).

Sub-pathway: protein N(6)-(lipoyl)lysine from octanoyl-[acyl-carrier-protein]
Step 1 of 2: lipoyl(octanoyl) transferase (EC 2.3.1.181). Genes: lipB (H8B19_01680, A0A8J6IQ38)
  octanoyl-[ACP] + L-lysyl-[protein] = N(6)-octanoyl-L-lysyl-[protein] + holo-[ACP] + H(+) [RHEA:17665]
Step 2 of 2: lipoyl synthase (EC 2.8.1.8). Genes: lipA (H8B19_01685, A0A8J6LX37)
  [[Fe-S] cluster scaffold protein carrying a second [4Fe-4S](2+) cluster] + N(6)-octanoyl-L-lysyl-[protein] + 2 oxidized [2Fe-2S]-[ferredoxin] + 2 S-adenosyl-L-methionine + 4 H(+) = [[Fe-S] cluster scaffold protein] + N(6)-[(R)-dihydrolipoyl]-L-lysyl-[protein] + 4 Fe(3+) + 2 hydrogen sulfide + 2 5'-deoxyadenosine + 2 L-methionine + 2 reduced [2Fe-2S]-[ferredoxin] [RHEA:16585]
